MapMan bin: Protein biosynthesis > translation initiation > Pre-Initiation Complex (PIC) module > eIF2 Met-tRNA binding factor activity > eIF2B GDP recycling complex > component eIF2B-beta
Species: Cucumis sativus
Database: MapMan bin assignment (MapMan store resource 536)
Identifier: 17.3.1.2.4.2
Parent bin: Protein biosynthesis > translation initiation > Pre-Initiation Complex (PIC) module > eIF2 Met-tRNA binding factor activity > eIF2B GDP recycling complex

Genes assigned to this bin (1):
- csav3_5g024790
